Methane metabolism - Myroides sp. A21
KEGG pathway myr00680
Organism: Myroides sp. A21 (Prokaryotes > Bacteria > Bacteroidota > Myroides)
Projected from a reference pathway through KEGG orthologs, so not all of it need apply to this organism.
Class: Metabolism > Energy metabolism

Serine biosynthesis, glycerate-3P => serine (module M00020, partly present):
(1) 3-Phospho-D-glycerate => 3-Phosphonooxypyruvate. 3-Phospho-D-glycerate + NAD+ <=> 3-Phosphonooxypyruvate + NADH + H+ (R01513, EC 1.1.1.95). Catalysed by D-3-phosphoglycerate dehydrogenase / 2-oxoglutarate reductase: MYRA21_1065, serA (MYRA21_2152).
(2) 3-Phosphonooxypyruvate => O-Phospho-L-serine. O-Phospho-L-serine + 2-Oxoglutarate <=> 3-Phosphonooxypyruvate + L-Glutamate (R04173, EC 2.6.1.52). Catalysed by phosphoserine aminotransferase: serC (MYRA21_2151).
(3) O-Phospho-L-serine => L-Serine. Reaction R00582. No gene is listed for this step.

Formaldehyde assimilation, xylulose monophosphate pathway (module M00344, partly present):
(1) Formaldehyde => Glycerone. Reaction R01440. No gene is listed for this step.
(2) Glycerone => Glycerone phosphate. Reaction R01011. No gene is listed for this step.
(3) Glycerone phosphate <=> D-Fructose 1,6-bisphosphate. D-Fructose 1,6-bisphosphate <=> Glycerone phosphate + D-Glyceraldehyde 3-phosphate (R01068, EC 4.1.2.13). Catalysed by fructose-bisphosphate aldolase, class II: fbaA (MYRA21_1838).
(4) D-Fructose 1,6-bisphosphate => D-Fructose 6-phosphate. D-Fructose 1,6-bisphosphate + H2O <=> D-Fructose 6-phosphate + Orthophosphate (R00762, EC 3.1.3.11). Catalysed by fructose-1,6-bisphosphatase I: fbp (MYRA21_1362).

Further reactions:
Glycine => L-Serine. 5,10-Methylenetetrahydrofolate + Glycine + H2O <=> Tetrahydrofolate + L-Serine (R00945, EC 2.1.2.1). Catalysed by glycine hydroxymethyltransferase: MYRA21_2659, MYRA21_3084.
2-Phospho-D-glycerate <=> Phosphoenolpyruvate. 2-Phospho-D-glycerate <=> Phosphoenolpyruvate + H2O (R00658, EC 4.2.1.11). Catalysed by enolase 1/2/3: eno (MYRA21_0573).
Oxaloacetate => (S)-Malate. (S)-Malate + NAD+ <=> Oxaloacetate + NADH + H+ (R00342, EC 1.1.1.37). Catalysed by malate dehydrogenase: mdh (MYRA21_2480).
Coenzyme M 7-mercaptoheptanoylthreonine-phosphate heterodisulfide => Coenzyme B + Coenzyme M. Coenzyme M 7-mercaptoheptanoylthreonine-phosphate heterodisulfide + Dihydromethanophenazine <=> Coenzyme B + Coenzyme M + Methanophenazine (R04540, EC 1.8.98.1). Catalysed by heterodisulfide reductase subunit D: MYRA21_2578.
Acetate <=> Acetyl-CoA. ATP + Acetate + CoA <=> AMP + Diphosphate + Acetyl-CoA (R00235, EC 6.2.1.1). Catalysed by acetyl-CoA synthetase: acs (MYRA21_3110).
(2R)-3-Sulfolactate => 3-Sulfopyruvate. (2R)-3-Sulfolactate + NAD+ <=> 3-Sulfopyruvate + NADH + H+ (R07136, EC 1.1.1.37). Catalysed by malate dehydrogenase: mdh.
D-Fructose 6-phosphate => D-Fructose 1,6-bisphosphate. ATP + D-Fructose 6-phosphate <=> ADP + D-Fructose 1,6-bisphosphate (R00756, EC 2.7.1.11). Catalysed by 6-phosphofructokinase 1: pfkA (MYRA21_2568).
L-Serine => 5,10-Methylenetetrahydromethanopterin. L-Serine + 5,6,7,8-Tetrahydromethanopterin <=> 5,10-Methylenetetrahydromethanopterin + Glycine + H2O (R09099, EC 2.1.2.1). Catalysed by glycine hydroxymethyltransferase: MYRA21_2659, MYRA21_3084.
2-Phospho-D-glycerate <=> 3-Phospho-D-glycerate (R01518, EC 5.4.2.12). Catalysed by 2,3-bisphosphoglycerate-independent phosphoglycerate mutase: gpmI (MYRA21_1607).
Trimethylamine => Trimethylamine N-oxide. Trimethylamine + NADPH + H+ + Oxygen <=> Trimethylamine N-oxide + NADP+ + H2O (R05623, EC 1.14.13.148). Catalysed by trimethylamine monooxygenase: MYRA21_0771.

Other genes on the map:
[EC:1.8.98.1]
